Proteasomal Pup-dependent pathway in Mycolicibacterium duvalii

Class: Protein degradation. Proteins placed by automatic annotation (unreviewed entries).

Other members. Genes: prcA (MDUV_10550, A0A7I7JWJ1), pup (MDUV_10530, A0A7I7JWL8), pafA (MDUV_10580, A0A7I7JXZ6), prcB (MDUV_10540, A0A7I7JY12), dop (MDUV_10520, A0A7I7JYM6)
